EMBL GEMs Algoriphagus machipongonensis PR1: Exchange and demand reactions
Organism: Algoriphagus machipongonensis PR1
147 reactions.

Boundary reactions, extracellular space, both ways: D-Glucose; H2O; H+; 2-Phosphoglycolate; 3,4-Dihydroxybenzoate; L-Leucine; 3 Hydroxyphenylacetic acid; 3-Methylbutanoic acid; 3-Oxoadipate; L-alanine-D-glutamate-meso-2,6-diaminoheptanedioate; 4-Hydroxybenzoate; L-Alanine; Chloride; L-alanine-D-glutamate-meso-2,6-diaminoheptanedioate-D-alanine; 5-Dehydro-D-gluconate; L-Arabinose; 4-Aminobutanoate; Acetoacetate; Acetaldehyde; Acetate; Choline; Phosphate; R Acetoin; Ammonium; L-Malate; L-Cysteine; D-Alanine; Glycine; L-Arginine; Cys-Gly; D Arabinose; Fe3+; L-Lysine; Ornithine; L-Aspartate; Potassium; L-Proline; Cellobiose; Methanol; Butyrate (n-C4:0); Benzoate; Calcium; Cellulose (n=4 repeating units); Choline sulfate; Citrate; Magnesium; Mn2+; Co2+; Zinc; Succinate; Formate; Oxalate; CO2; Cu2+; O2; L-Glutamate; Cytidine; Diacetyl; Decanoate (n-C10:0); Deoxycytidine; D-Serine; Celluose (n=500 repeating units, beta-1,4 glc); Ethanolamine; Ethanol; H2; Fe2+; L-Fucose; Fumarate; Sn-Glycero-3-phosphoethanolamine; Glycerophosphoglycerol; D-Galactose; L-Galactonate; Galactitol; Reduced glutathione; D-Gluconate; D Gluconate; D-Glucuronate; Beta-1,3/1,4-glucan (Barley, n=1500, Glc beta1->3,4 Glc); Beta-1,3/1,4-glucan (Barley, n=6, Glc beta1->3,4 Glc); Beta-1,3/1,4-glucan (Barley, n=4, Glc beta1->3,4 Glc); D-Glyceraldehyde; Glycine betaine; Glycolate; Glycerol; Oxidized glutathione; Hydrogen peroxide; Guanine; Hydrogen sulfide; Hexanesulfonate; L-Histidine; 4-Hydroxyphenylacetate; Hypoxanthine; Taurine; Isobutyrate; Isocitrate; L-Idonate; L-Isoleucine; Myo-Inositol; KDO(2)-lipid IV(A); Lactose; KDO(2)-lipid (A); L-Lactate; Laminaribiose; Laminarin (n=30 repeat units, beta -1,3 glc); Mannotetraose; Melibiose; Molybdate; Undecaprenyl diphosphate; NMN; Nitrite; N Ribosylnicotinamide C11H15N2O5; Nitrate; Uridine; Undecaprenyl diphosphate galactose-rhamnose-mannose-abequose-acetyl; Octanoate (n-C8:0); Phenylacetic acid; Phthiocerol dimycocerosate A (Mtb); Propionate (n-C3:0); Putrescine; Pyruvate; Sulfate; L-Valine; Raffinose; Spermidine; Urea; D-Ribose; L-Rhamnose; Salmochelin-S4-Fe-III; Salmochelin-S4; D-Sorbitol; Sulfur; D-tartrate; Thiamin; Thymidine; Trimethylamine; Trimethylamine N-oxide; Toluene; Undecaprenyl phosphate; Xanthine; Xylan (12 backbone units, 3 glcur side chain); Xylan (4 backbone units, 1 glcur side chain); Xylan (8 backbone units, 2 glcur side chain); D-Xylose.

Boundary reactions, cytosol, leaves the system: 5'-deoxyribose; Bis-molybdopterin guanine dinucleotide; Heme O; Siroheme.